Organism: Quadrisphaera granulorum. Proteins placed by automatic annotation (unreviewed entries).

Sub-pathway: L-histidine from 5-phospho-alpha-D-ribose 1-diphosphate
Step 1 of 9: ATP phosphoribosyltransferase (EC 2.4.2.17). Genes: hisG (BXY45_12157, A0A316A2I4)
  1-(5-phospho-beta-D-ribosyl)-ATP + diphosphate = 5-phospho-alpha-D-ribose 1-diphosphate + ATP [RHEA:18473]
Step 2 of 9: phosphoribosyl-ATP diphosphatase (EC 3.6.1.31). Genes: hisE (BXY45_12156, A0A316A0X2)
  1-(5-phospho-beta-D-ribosyl)-ATP + H2O = 1-(5-phospho-beta-D-ribosyl)-5'-AMP + diphosphate + H(+) [RHEA:22828]
Step 3 of 9: phosphoribosyl-AMP cyclohydrolase (EC 3.5.4.19); phosphoribosyl-ATP diphosphatase (EC 3.6.1.31). Genes: hisI (BXY45_12184, A0A316AMH1)
  1-(5-phospho-beta-D-ribosyl)-5'-AMP + H2O = 1-(5-phospho-beta-D-ribosyl)-5-[(5-phospho-beta-D-ribosylamino)methylideneamino]imidazole-4-carboxamide [RHEA:20049]
  1-(5-phospho-beta-D-ribosyl)-ATP + H2O = 1-(5-phospho-beta-D-ribosyl)-5'-AMP + diphosphate + H(+) [RHEA:22828]
Step 4 of 9: 1-(5-phosphoribosyl)-5-[(5-phosphoribosylamino)methylideneamino]imidazole-4-carboxamide isomerase (EC 5.3.1.16). Genes: hisA (BXY45_12350, A0A315ZZE2)
  1-(5-phospho-beta-D-ribosyl)-5-[(5-phospho-beta-D-ribosylamino)methylideneamino]imidazole-4-carboxamide = 5-[(5-phospho-1-deoxy-D-ribulos-1-ylimino)methylamino]-1-(5-phospho-beta-D-ribosyl)imidazole-4-carboxamide [RHEA:15469]
Step 5 of 9: imidazole glycerol-phosphate synthase (EC 4.3.2.10). Genes: hisF (BXY45_12172, A0A316A0I3)
  5-[(5-phospho-1-deoxy-D-ribulos-1-ylimino)methylamino]-1-(5-phospho-beta-D-ribosyl)imidazole-4-carboxamide + L-glutamine = D-erythro-1-(imidazol-4-yl)glycerol 3-phosphate + 5-amino-1-(5-phospho-beta-D-ribosyl)imidazole-4-carboxamide + L-glutamate + H(+) [RHEA:24793]
Step 5 of 9: imidazole glycerol-phosphate synthase (EC 4.3.2.10); glutaminase (EC 3.5.1.2). Genes: hisH (BXY45_12355, A0A315ZXP0)
  5-[(5-phospho-1-deoxy-D-ribulos-1-ylimino)methylamino]-1-(5-phospho-beta-D-ribosyl)imidazole-4-carboxamide + L-glutamine = D-erythro-1-(imidazol-4-yl)glycerol 3-phosphate + 5-amino-1-(5-phospho-beta-D-ribosyl)imidazole-4-carboxamide + L-glutamate + H(+) [RHEA:24793]
  L-glutamine + H2O = L-glutamate + NH4(+) [RHEA:15889]
Step 6 of 9: imidazoleglycerol-phosphate dehydratase (EC 4.2.1.19). Genes: hisB (BXY45_12362, A0A315ZYD5)
  D-erythro-1-(imidazol-4-yl)glycerol 3-phosphate = 3-(imidazol-4-yl)-2-oxopropyl phosphate + H2O [RHEA:11040]
Step 7 of 9: histidinol-phosphate transaminase (EC 2.6.1.9). Genes: hisC (BXY45_12363, A0A315ZY76)
  L-histidinol phosphate + 2-oxoglutarate = 3-(imidazol-4-yl)-2-oxopropyl phosphate + L-glutamate [RHEA:23744]
Step 8 of 9: histidinol-phosphatase (EC 3.1.3.15). Genes: BXY45_1319 (A0A315ZRW0), BXY45_10564 (A0A316AC59)
  L-histidinol phosphate + H2O = L-histidinol + phosphate [RHEA:14465]
Step 9 of 9: histidinol dehydrogenase (EC 1.1.1.23). Genes: hisD (BXY45_108113, A0A316A8F3)
  L-histidinol + 2 NAD(+) + H2O = L-histidine + 2 NADH + 3 H(+) [RHEA:20641]

Pathway: L-histidine biosynthesis (amino-acid biosynthesis) in Quadrisphaera granulorum.
